Gluconeogenesis in Paenibacillus mucilaginosus 3016

Class: Carbohydrate biosynthesis. Proteins placed by automatic annotation (unreviewed entries).

Member: glucose-6-phosphate isomerase (EC 5.3.1.9). Genes: pgi (PM3016_582, H6NT08)
  alpha-D-glucose 6-phosphate = beta-D-fructose 6-phosphate [RHEA:11816]
Member: triose-phosphate isomerase (EC 5.3.1.1). Genes: tpiA (PM3016_199, H6N8Q6)
  D-glyceraldehyde 3-phosphate = dihydroxyacetone phosphate [RHEA:18585]
Member: phosphoenolpyruvate carboxykinase (ATP) (EC 4.1.1.49). Genes: pckA (PM3016_2703, H6NHI6)
  oxaloacetate + ATP = phosphoenolpyruvate + ADP + CO2 [RHEA:18617]
Member: L-serine ammonia-lyase (EC 4.3.1.17). Genes: PM3016_4451 (H6NQ24)
  L-serine = pyruvate + NH4(+) [RHEA:19169]
